FoF1-type ATP synthase in Candidatus Ochrobactrum gambitense

Genome GCA_023650615.1 (Alphaproteobacteria); 8 of 12 orthologous groups present.

- AtpA, FoF1-type ATP synthase, alpha subunit (COG0056; EC 7.1.2.2): NBV76_11270 (URQ75083.1, 509 aa)
- AtpD, FoF1-type ATP synthase, beta subunit (COG0055; EC 7.1.2.2): NBV76_11280 (URQ75085.1, 523 aa)
- AtpG, FoF1-type ATP synthase, gamma subunit (COG0224; EC 7.1.2.2): NBV76_11275 (URQ75084.1, 292 aa)
- AtpH, FoF1-type ATP synthase, delta subunit (COG0712; EC 7.1.2.2): NBV76_11265 (URQ75082.1, 186 aa)
- AtpC, FoF1-type ATP synthase, epsilon subunit (COG0355; EC 7.1.2.2): NBV76_11285 (URQ75086.1, 135 aa)
- AtpB, FoF1-type ATP synthase, membrane subunit a (COG0356; EC 7.1.2.2): NBV76_07345 (URQ74356.1, 249 aa)
- AtpF, FoF1-type ATP synthase, membrane subunit b or b' (COG0711; EC 7.1.2.2): NBV76_07330 (URQ74353.1, 159 aa), NBV76_07335 (URQ74354.1, 205 aa)
- AtpZ, FoF1-type ATP synthase AtpZ/Atp1/AtpQ subunit, putative Ca2+/Mg2+ transporter (COG5336; EC 7.1.2.2): NBV76_07350 (URQ74357.1, 132 aa)
Not found in this genome: AtpE (COG0636), AtpI (COG3312), Atp1 (COG5756), AtpR (COG5757)
